KBase model GCF_001889105.1: Histidine metabolism
Organism: Sinorhizobium americanum
16 reactions and 30 genes.
The model file names no subsystems; reactions are grouped by the subsystem or pathway that their identifiers have in BiGG, VMH, KEGG or MetaCyc, so a group may be only a fragment of its pathway.

1. 5-Amino-2-oxopentanoate:2-oxoglutarate aminotransferase, EC 2.6.1.9
   2-Oxoglutarate + L-histidinol-phosphate <=> L-Glutamate + imidazole acetol-phosphate  (cytosol)
   Genes: SAMCFNEI73_RS17470 and SAMCFNEI73_RS14560 and SAMCFNEI73_RS19270 and SAMCFNEI73_RS05350

2. N-Formyl-L-glutamate amidohydrolase, EC 3.5.1.68
   H2O + N-Formyl-L-glutamate <=> L-Glutamate + Formate  (cytosol)
   Genes: SAMCFNEI73_RS15570 and SAMCFNEI73_RS26150

3. 1-(5-phospho-D-ribosyl)-ATP:diphosphate phospho-alpha-D-ribosyl-transferase, EC 2.4.2.17
   ATP + PRPP => PPi + H+ + Phosphoribosyl-ATP  (cytosol)
   Genes: SAMCFNEI73_RS03950 or SAMCFNEI73_RS03945

4. Phosphoribosyl-ATP pyrophosphohydrolase, EC 3.6.1.31
   H2O + Phosphoribosyl-ATP => PPi + 2 H+ + Phosphoribosyl-AMP  (cytosol)
   Genes: SAMCFNEI73_RS07400 and SAMCFNEI73_RS00250

5. 1-(5-phospho-D-ribosyl)-AMP 1,6-hydrolase, EC 3.5.4.19
   H2O + Phosphoribosyl-AMP <=> phosphoribosylformiminoaicar-phosphate  (cytosol)
   Genes: SAMCFNEI73_RS07400 and SAMCFNEI73_RS00250

6. N-(5'-Phospho-D-ribosylformimino)-5-amino-1- (5''-phospho-D-ribosyl)-4-imidazolecarboxamide ketol-isomerase, EC 5.3.1.16
   H+ + phosphoribosylformiminoaicar-phosphate <=> phosphoribulosylformimino-AICAR-phosphate  (cytosol)
   Genes: SAMCFNEI73_RS00260

7. Imidazole-glycerol-3-phosphate synthase, EC 2.4.2.-, 4.1.3.-, 4.3.2.10
   L-Glutamine + phosphoribulosylformimino-AICAR-phosphate => L-Glutamate + 2 H+ + D-erythro-imidazol-glycerol-phosphate + AICAR  (cytosol)
   Genes: SAMCFNEI73_RS00255 and SAMCFNEI73_RS00265

8. D-erythro-1-(Imidazol-4-yl)glycerol 3-phosphate hydro-lyase, EC 4.2.1.19
   D-erythro-imidazol-glycerol-phosphate => H2O + imidazole acetol-phosphate  (cytosol)
   Genes: SAMCFNEI73_RS00275

9. L-Histidinol-phosphate phosphohydrolase, EC 3.1.3.15
   H2O + L-histidinol-phosphate => Phosphate + L-Histidinol  (cytosol)
   Genes: SAMCFNEI73_RS28750 and SAMCFNEI73_RS15565

10. L-Histidinol:NAD+ oxidoreductase, EC 1.1.1.23
   NAD + L-Histidinol <=> NADH + H+ + L-Histidinal  (cytosol)
   Genes: SAMCFNEI73_RS02795

11. L-Histidinal:NAD+ oxidoreductase, EC 1.1.1.23
   H2O + NAD + L-Histidinal => NADH + 2 H+ + L-Histidine  (cytosol)
   Genes: SAMCFNEI73_RS02795

12. L-histidine ammonia-lyase (urocanate-forming), EC 4.3.1.3
   L-Histidine => NH3 + Urocanate  (cytosol)
   Genes: SAMCFNEI73_RS14730 and SAMCFNEI73_RS26155

13. 4,5-Dihydro-4-oxo-5-imidazolepropanoate hydro-lyase, EC 4.2.1.49
   H+ + 4-Imidazolone-5-propanoate <=> H2O + Urocanate  (cytosol)
   Genes: SAMCFNEI73_RS26145

14. 4-imidazolone-5-propanoate amidohydrolase, EC 3.5.2.7
   H2O + H+ + 4-Imidazolone-5-propanoate => N-Formimino-L-glutamate  (cytosol)
   Genes: SAMCFNEI73_RS26160

15. N-Formimino-L-glutamate iminohydrolase, EC 3.5.3.13
   H2O + N-Formimino-L-glutamate <=> NH3 + N-Formyl-L-glutamate  (cytosol)
   Genes: SAMCFNEI73_RS14710

16. Imidazole acetaldehyde:NAD+ oxidoreductase, EC 1.2.1.3
   H2O + NAD + Imidazole acetaldehyde => NADH + 2 H+ + 4-Imidazoleacetate  (cytosol)
   Genes: SAMCFNEI73_RS25970 and SAMCFNEI73_RS27055 and SAMCFNEI73_RS12010 and SAMCFNEI73_RS14950 and SAMCFNEI73_RS24775 and SAMCFNEI73_RS20865 and SAMCFNEI73_RS12735 and SAMCFNEI73_RS31075